Propanoate metabolism - Candidatus Amoebophilus asiaticus
KEGG pathway aas00640
Organism: Candidatus Amoebophilus asiaticus (Prokaryotes > Bacteria > Bacteroidota > Amoebophilus)
The steps and any description are KEGG's general ones. This genome's genes are matched to them by orthology.
Class: Metabolism > Carbohydrate metabolism

[Reactions]
  Enzyme N6-(dihydrolipoyl)lysine => Enzyme N6-(lipoyl)lysine. Enzyme N6-(dihydrolipoyl)lysine + NAD+ <=> Enzyme N6-(lipoyl)lysine + NADH + H+ (R07618, EC 1.8.1.4). Catalysed by dihydrolipoyl dehydrogenase: Aasi_0435.
  Acetyl-CoA => Malonyl-CoA. ATP + Acetyl-CoA + HCO3- <=> ADP + Orthophosphate + Malonyl-CoA (R00742, EC 6.4.1.2). Catalysed by acetyl-CoA carboxylase, biotin carboxylase subunit: Aasi_0716; acetyl-CoA carboxylase carboxyl transferase subunit alpha: Aasi_0321; acetyl-CoA carboxylase carboxyl transferase subunit beta: Aasi_1431; acetyl-CoA carboxylase biotin carboxyl carrier protein: Aasi_0715.
